Ether lipid metabolism - Shewanella amazonensis
KEGG pathway saz00565
Organism: Shewanella amazonensis (Prokaryotes > Bacteria > other Gammaproteobacteria > Shewanella)
Genes are placed on KEGG's reference pathway by orthology. The organism may not use every step.
Class: Metabolism > Lipid metabolism

[Reactions]
* O-1-Alk-1-enyl-2-acyl-sn-glycero-3-phosphoethanolamine => 1-(1-Alkenyl)-sn-glycero-3-phosphoethanolamine. O-1-Alk-1-enyl-2-acyl-sn-glycero-3-phosphoethanolamine + H2O <=> 1-(1-Alkenyl)-sn-glycero-3-phosphoethanolamine + Carboxylate (R07379, EC 3.1.1.4). Catalysed by phospholipase A1/A2: Sama_2893.
* 1-Radyl-2-acyl-sn-glycero-3-phosphocholine => 1-Organyl-2-lyso-sn-glycero-3-phosphocholine. 1-Radyl-2-acyl-sn-glycero-3-phosphocholine + H2O <=> 1-Organyl-2-lyso-sn-glycero-3-phosphocholine + Carboxylate (R07387, EC 3.1.1.4). Catalysed by phospholipase A1/A2: Sama_2893.
